Organism: Corallococcus exiguus. Proteins placed by automatic annotation (unreviewed entries).

Sub-pathway: L-homoserine from L-aspartate
Step 1 of 3: aspartate kinase (EC 2.7.2.4). Genes: GTZ93_20045 (A0A7X4YCY7), GTZ93_09270 (A0A7X5BTC1)
  L-aspartate + ATP = 4-phospho-L-aspartate + ADP [RHEA:23776]
Step 1 of 3: aspartate kinase (EC 2.7.2.4); homoserine dehydrogenase (EC 1.1.1.3). Genes: thrA (GTZ93_35340, A0A7X4YIK9)
  L-aspartate + ATP = 4-phospho-L-aspartate + ADP [RHEA:23776]
  L-homoserine + NAD(+) = L-aspartate 4-semialdehyde + NADH + H(+) [RHEA:15757]
  L-homoserine + NADP(+) = L-aspartate 4-semialdehyde + NADPH + H(+) [RHEA:15761]
Step 3 of 3: homoserine dehydrogenase (EC 1.1.1.3). Genes: GTZ93_13830 (A0A7X5BU68)
  L-homoserine + NAD(+) = L-aspartate 4-semialdehyde + NADH + H(+) [RHEA:15757]
  L-homoserine + NADP(+) = L-aspartate 4-semialdehyde + NADPH + H(+) [RHEA:15761]
Step 3 of 3: homoserine dehydrogenase (EC 1.1.1.3). Genes: GTZ93_37115 (A0A7X4YJA5)
  L-homoserine + NADP(+) = L-aspartate 4-semialdehyde + NADPH + H(+) [RHEA:15761]

Sub-pathway: L-methionine from L-homocysteine (MetH route)
Step 1 of 1: methionine synthase (EC 2.1.1.13). Genes: metH (GTZ93_17175, A0A7X4YC57)
  (6S)-5-methyl-5,6,7,8-tetrahydrofolate + L-homocysteine = (6S)-5,6,7,8-tetrahydrofolate + L-methionine [RHEA:11172]

Sub-pathway: O-acetyl-L-homoserine from L-homoserine
Step 1 of 1: homoserine O-acetyltransferase (EC 2.3.1.31). Genes: metXA (GTZ93_13825, A0A7X5BPN0)
  L-homoserine + acetyl-CoA = O-acetyl-L-homoserine + CoA [RHEA:13701]

Not placed at a step:
Other members. Genes: asd (GTZ93_37050, A0A7X5BVG6)

Pathway: L-methionine biosynthesis via de novo pathway (amino-acid biosynthesis) in Corallococcus exiguus.
